One subsystem of EMBL GEMs Ralstonia mannitolilytica SN82F48, a genome-scale metabolic model of Ralstonia mannitolilytica SN82F48: 120 reactions and 44 genes.
The model file names no subsystems; reactions are grouped by the subsystem or pathway that their identifiers have in BiGG, VMH, KEGG or MetaCyc, so a group may be only a fragment of its pathway.

1. 3-oxoacyl-[acyl-carrier-protein] reductase (n-C4:0), EC 1.1.1.100
   Acetoacetyl-ACP + H+ + NADPH <-> (3R)-3-Hydroxyacyl-[acyl-carrier protein] + NADP+  (cytosol)
   Genes: fabG [WP_045786461_1] or TK49_RS12195 [WP_045786938_1] or TK49_RS15730 [WP_045787541_1]

2. 3-hydroxyacyl-[acyl-carrier-protein] dehydratase (n-C4:0), EC 4.2.1.58
   (3R)-3-Hydroxyacyl-[acyl-carrier protein] -> But-2-enoyl-[acyl-carrier protein] + H2O  (cytosol)
   Genes: fabZ [WP_045786760_1]

3. Enoyl-[acyl-carrier-protein] reductase (NADH) (n-C4:0), EC 2.3.1.-
   But-2-enoyl-[acyl-carrier protein] + H+ + NADH -> Butyryl-ACP (n-C4:0ACP) + NAD+  (cytosol)
   Genes: TK49_RS18340 [WP_045218816_1] or fabI [WP_045786539_1]

4. 3-oxoacyl-[acyl-carrier-protein] synthase (n-C6:0), EC 2.3.1.86
   Butyryl-ACP (n-C4:0ACP) + H+ + Malonyl-[acyl-carrier protein] -> 3-Oxohexanoyl-[acyl-carrier protein] + Acyl carrier protein + CO2  (cytosol)
   Genes: TK49_RS18045 [WP_045218714_1] or TK49_RS18065 [WP_045218720_1] or TK49_RS20585 [WP_045219610_1] or TK49_RS05190 [WP_045785752_1] or fabF [WP_045786462_1]

5. 3-oxoacyl-[acyl-carrier-protein] reductase (n-C6:0), EC 2.3.1.86
   3-Oxohexanoyl-[acyl-carrier protein] + H+ + NADPH <-> (R)-3-Hydroxyhexanoyl-[acyl-carrier protein] + NADP+  (cytosol)
   Genes: fabG [WP_045786461_1] or TK49_RS12195 [WP_045786938_1] or TK49_RS15730 [WP_045787541_1]

6. 3-hydroxyacyl-[acyl-carrier-protein] dehydratase (n-C6:0), EC 4.2.1.59
   (R)-3-Hydroxyhexanoyl-[acyl-carrier protein] -> H2O + Trans-Hex-2-enoyl-[acyl-carrier protein]  (cytosol)
   Genes: fabZ [WP_045786760_1]

7. Enoyl-[acyl-carrier-protein] reductase (NADH) (n-C6:0), EC 2.3.1.-
   H+ + NADH + Trans-Hex-2-enoyl-[acyl-carrier protein] -> Hexanoyl-ACP (n-C6:0ACP) + NAD+  (cytosol)
   Genes: TK49_RS18340 [WP_045218816_1] or fabI [WP_045786539_1]

8. 3-oxoacyl-[acyl-carrier-protein] synthase (n-C8:0), EC 2.3.1.86
   H+ + Hexanoyl-ACP (n-C6:0ACP) + Malonyl-[acyl-carrier protein] -> 3-Oxooctanoyl-[acyl-carrier protein] + Acyl carrier protein + CO2  (cytosol)
   Genes: TK49_RS18045 [WP_045218714_1] or TK49_RS18065 [WP_045218720_1] or TK49_RS20585 [WP_045219610_1] or TK49_RS05190 [WP_045785752_1] or fabF [WP_045786462_1]

9. 3-oxoacyl-[acyl-carrier-protein] reductase (n-C8:0), EC 2.3.1.86
   3-Oxooctanoyl-[acyl-carrier protein] + H+ + NADPH <-> (R)-3-Hydroxyoctanoyl-[acyl-carrier protein] + NADP+  (cytosol)
   Genes: fabG [WP_045786461_1] or TK49_RS12195 [WP_045786938_1] or TK49_RS15730 [WP_045787541_1]

10. 3-hydroxyacyl-[acyl-carrier-protein] dehydratase (n-C8:0), EC 4.2.1.59
   (R)-3-Hydroxyoctanoyl-[acyl-carrier protein] -> H2O + Trans-Oct-2-enoyl-[acyl-carrier protein]  (cytosol)
   Genes: fabZ [WP_045786760_1]

11. Enoyl-[acyl-carrier-protein] reductase (NADH) (n-C8:0), EC 2.3.1.-
   H+ + NADH + Trans-Oct-2-enoyl-[acyl-carrier protein] -> NAD+ + Octanoyl-ACP (n-C8:0ACP)  (cytosol)
   Genes: TK49_RS18340 [WP_045218816_1] or fabI [WP_045786539_1]

12. 3-oxoacyl-[acyl-carrier-protein] synthase (n-C10:0), EC 2.3.1.86
   H+ + Malonyl-[acyl-carrier protein] + Octanoyl-ACP (n-C8:0ACP) -> 3-Oxodecanoyl-[acyl-carrier protein] + Acyl carrier protein + CO2  (cytosol)
   Genes: TK49_RS18045 [WP_045218714_1] or TK49_RS18065 [WP_045218720_1] or TK49_RS20585 [WP_045219610_1] or TK49_RS05190 [WP_045785752_1] or fabF [WP_045786462_1]

13. 3-oxoacyl-[acyl-carrier-protein] reductase (n-C10:0), EC 2.3.1.86
   3-Oxodecanoyl-[acyl-carrier protein] + H+ + NADPH <-> (R)-3-Hydroxydecanoyl-[acyl-carrier protein] + NADP+  (cytosol)
   Genes: fabG [WP_045786461_1] or TK49_RS12195 [WP_045786938_1] or TK49_RS15730 [WP_045787541_1]

14. 3-hydroxyacyl-[acyl-carrier-protein] dehydratase (n-C10:0), EC 4.2.1.59
   (R)-3-Hydroxydecanoyl-[acyl-carrier protein] -> H2O + Trans-Dec-2-enoyl-[acyl-carrier protein]  (cytosol)
   Genes: fabZ [WP_045786760_1]

15. Enoyl-[acyl-carrier-protein] reductase (NADH) (n-C10:0), EC 2.3.1.-
   H+ + NADH + Trans-Dec-2-enoyl-[acyl-carrier protein] -> Decanoyl-ACP (n-C10:0ACP) + NAD+  (cytosol)
   Genes: TK49_RS18340 [WP_045218816_1] or fabI [WP_045786539_1]

16. 3-oxoacyl-[acyl-carrier-protein] synthase (n-C12:0), EC 2.3.1.86
   Decanoyl-ACP (n-C10:0ACP) + H+ + Malonyl-[acyl-carrier protein] -> 3-Oxododecanoyl-[acyl-carrier protein] + Acyl carrier protein + CO2  (cytosol)
   Genes: TK49_RS18045 [WP_045218714_1] or TK49_RS18065 [WP_045218720_1] or TK49_RS20585 [WP_045219610_1] or TK49_RS05190 [WP_045785752_1] or fabF [WP_045786462_1]

17. 3-oxoacyl-[acyl-carrier-protein] reductase (n-C12:0), EC 2.3.1.86
   3-Oxododecanoyl-[acyl-carrier protein] + H+ + NADPH <-> (R)-3-Hydroxydodecanoyl-[acyl-carrier protein] + NADP+  (cytosol)
   Genes: fabG [WP_045786461_1] or TK49_RS12195 [WP_045786938_1] or TK49_RS15730 [WP_045787541_1]

18. 3-hydroxyacyl-[acyl-carrier-protein] dehydratase (n-C12:0), EC 4.2.1.59
   (R)-3-Hydroxydodecanoyl-[acyl-carrier protein] -> H2O + Trans-Dodec-2-enoyl-[acyl-carrier protein]  (cytosol)
   Genes: fabZ [WP_045786760_1]

19. Enoyl-[acyl-carrier-protein] reductase (NADH) (n-C12:0), EC 2.3.1.-
   H+ + NADH + Trans-Dodec-2-enoyl-[acyl-carrier protein] -> Dodecanoyl-ACP (n-C12:0ACP) + NAD+  (cytosol)
   Genes: TK49_RS18340 [WP_045218816_1] or fabI [WP_045786539_1]

20. 3-oxoacyl-[acyl-carrier-protein] synthase (n-C14:0), EC 2.3.1.86
   Dodecanoyl-ACP (n-C12:0ACP) + H+ + Malonyl-[acyl-carrier protein] -> 3-Oxotetradecanoyl-[acyl-carrier protein] + Acyl carrier protein + CO2  (cytosol)
   Genes: TK49_RS18045 [WP_045218714_1] or TK49_RS18065 [WP_045218720_1] or TK49_RS20585 [WP_045219610_1] or TK49_RS05190 [WP_045785752_1] or fabF [WP_045786462_1]

21. 3-oxoacyl-[acyl-carrier-protein] reductase (n-C14:0), EC 2.3.1.86
   3-Oxotetradecanoyl-[acyl-carrier protein] + H+ + NADPH <-> (R)-3-Hydroxytetradecanoyl-[acyl-carrier protein] + NADP+  (cytosol)
   Genes: fabG [WP_045786461_1] or TK49_RS12195 [WP_045786938_1] or TK49_RS15730 [WP_045787541_1]

22. 3-hydroxyacyl-[acyl-carrier-protein] dehydratase (n-C14:0), EC 4.2.1.59
   (R)-3-Hydroxytetradecanoyl-[acyl-carrier protein] -> H2O + Trans-Tetradec-2-enoyl-[acyl-carrier protein]  (cytosol)
   Genes: fabZ [WP_045786760_1]

23. Enoyl-[acyl-carrier-protein] reductase (NADH) (n-C14:0), EC 2.3.1.-
   H+ + NADH + Trans-Tetradec-2-enoyl-[acyl-carrier protein] -> Myristoyl-ACP (n-C14:0ACP) + NAD+  (cytosol)
   Genes: TK49_RS18340 [WP_045218816_1] or fabI [WP_045786539_1]

24. 3-oxoacyl-[acyl-carrier-protein] synthase (n-C16:0), EC 2.3.1.86
   H+ + Malonyl-[acyl-carrier protein] + Myristoyl-ACP (n-C14:0ACP) -> 3-Oxohexadecanoyl-[acyl-carrier protein] + Acyl carrier protein + CO2  (cytosol)
   Genes: TK49_RS18045 [WP_045218714_1] or TK49_RS18065 [WP_045218720_1] or TK49_RS20585 [WP_045219610_1] or TK49_RS05190 [WP_045785752_1] or fabF [WP_045786462_1]

25. 3-oxoacyl-[acyl-carrier-protein] reductase (n-C16:0), EC 2.3.1.86
   3-Oxohexadecanoyl-[acyl-carrier protein] + H+ + NADPH <-> R-3-hydroxypalmitoyl-[acyl-carrier protein] + NADP+  (cytosol)
   Genes: fabG [WP_045786461_1] or TK49_RS12195 [WP_045786938_1] or TK49_RS15730 [WP_045787541_1]

26. 3-hydroxyacyl-[acyl-carrier-protein] dehydratase (n-C16:0), EC 4.2.1.59
   R-3-hydroxypalmitoyl-[acyl-carrier protein] -> H2O + Trans-Hexadec-2-enoyl-[acyl-carrier protein]  (cytosol)
   Genes: fabZ [WP_045786760_1]

27. Enoyl-[acyl-carrier-protein] reductase (NADH) (n-C16:0), EC 1.3.1.9
   H+ + NADH + Trans-Hexadec-2-enoyl-[acyl-carrier protein] -> NAD+ + Palmitoyl-ACP (n-C16:0ACP)  (cytosol)
   Genes: TK49_RS18340 [WP_045218816_1] or fabI [WP_045786539_1]

28. 3-oxoacyl-[acyl-carrier-protein] synthase (n-C18:0), EC 2.3.1.41
   H+ + Malonyl-[acyl-carrier protein] + Palmitoyl-ACP (n-C16:0ACP) -> 3-Oxooctadecanoyl-[acyl-carrier protein] + Acyl carrier protein + CO2  (cytosol)
   Genes: TK49_RS18045 [WP_045218714_1] or TK49_RS18065 [WP_045218720_1] or TK49_RS20585 [WP_045219610_1] or TK49_RS05190 [WP_045785752_1] or fabF [WP_045786462_1]

29. 3-oxoacyl-[acyl-carrier-protein] reductase (n-C18:0), EC 1.1.1.100
   3-Oxooctadecanoyl-[acyl-carrier protein] + H+ + NADPH <-> (R)-3-Hydroxyoctadecanoyl-[acyl-carrier protein] + NADP+  (cytosol)
   Genes: fabG [WP_045786461_1] or TK49_RS12195 [WP_045786938_1] or TK49_RS15730 [WP_045787541_1]

30. 3-hydroxyacyl-[acyl-carrier-protein] dehydratase (n-C18:0), EC 4.2.1.61
   (R)-3-Hydroxyoctadecanoyl-[acyl-carrier protein] -> H2O + Trans-octadec-2-enoyl-[acyl-carrier protein]  (cytosol)
   Genes: fabZ [WP_045786760_1]

31. Enoyl-[acyl-carrier-protein] reductase (NADH) (n-C18:0), EC 1.3.1.9
   H+ + NADH + Trans-octadec-2-enoyl-[acyl-carrier protein] -> NAD+ + Octadecanoyl-ACP (n-C18:0ACP)  (cytosol)
   Genes: TK49_RS18340 [WP_045218816_1] or fabI [WP_045786539_1]

32. Enoyl-[acyl-carrier-protein] reductase (NADPH) (n-C18:0), EC 1.3.1.10
   H+ + NADPH + Trans-octadec-2-enoyl-[acyl-carrier protein] -> NADP+ + Octadecanoyl-ACP (n-C18:0ACP)  (cytosol)
   Genes: fabI [WP_045786539_1]

33. Acyl-[acyl-carrier-protein] synthetase (n-C14:0), EC 6.2.1.20
   Acyl carrier protein + ATP + Tetradecanoate (n-C14:0) -> AMP + Myristoyl-ACP (n-C14:0ACP) + Diphosphate  (cytosol)
   Genes: TK49_RS12570 [WP_045787002_1]

34. Acyl-[acyl-carrier-protein] synthetase  (n-C14:1), EC 6.2.1.20
   Acyl carrier protein + ATP + Tetradecenoate (n-C14:1) -> AMP + Diphosphate + Cis-tetradec-7-enoyl-[acyl-carrier protein] (n-C14:1)  (cytosol)
   Genes: TK49_RS12570 [WP_045787002_1]

35. 3-oxoacyl-[acyl-carrier-protein] synthase (n-C16:1), EC 2.3.1.41
   H+ + Malonyl-[acyl-carrier protein] + Cis-tetradec-7-enoyl-[acyl-carrier protein] (n-C14:1) -> 3-oxo-cis-palm-9-eoyl-[acyl-carrier protein] + Acyl carrier protein + CO2  (cytosol)
   Genes: TK49_RS18045 [WP_045218714_1] or TK49_RS18065 [WP_045218720_1] or TK49_RS20585 [WP_045219610_1] or TK49_RS05190 [WP_045785752_1] or fabF [WP_045786462_1]

36. 3-oxoacyl-[acyl-carrier-protein] reductase (n-C16:1), EC 1.1.1.100
   3-oxo-cis-palm-9-eoyl-[acyl-carrier protein] + H+ + NADPH -> (R)-3-hydroxy-cis-palm-9-eoyl-[acyl-carrier protein] + NADP+  (cytosol)
   Genes: fabG [WP_045786461_1] or TK49_RS12195 [WP_045786938_1] or TK49_RS15730 [WP_045787541_1]

37. 3-hydroxyacyl-[acyl-carrier-protein] dehydratase (n-C16:1), EC 4.2.1.61
   (R)-3-hydroxy-cis-palm-9-eoyl-[acyl-carrier protein] -> H2O + Trans-3-cis-9-palmitoleoyl-[acyl-carrier protein]  (cytosol)
   Genes: fabZ [WP_045786760_1]

38. Enoyl-[acyl-carrier-protein] reductase (NADH) (n-C16:1), EC 1.3.1.9
   H+ + NADH + Trans-3-cis-9-palmitoleoyl-[acyl-carrier protein] -> Cis-hexadec-9-enoyl-[acyl-carrier protein] (n-C16:1) + NAD+  (cytosol)
   Genes: TK49_RS18340 [WP_045218816_1] or fabI [WP_045786539_1]

39. 3-oxoacyl-[acyl-carrier-protein] synthase (n-C18:1), EC 2.3.1.179
   H+ + Cis-hexadec-9-enoyl-[acyl-carrier protein] (n-C16:1) + Malonyl-[acyl-carrier protein] -> 3-oxo-cis-vacc-11-enoyl-[acyl-carrier protein] + Acyl carrier protein + CO2  (cytosol)
   Genes: TK49_RS18045 [WP_045218714_1] or TK49_RS18065 [WP_045218720_1] or TK49_RS20585 [WP_045219610_1] or TK49_RS05190 [WP_045785752_1] or fabF [WP_045786462_1]

40. 3-oxoacyl-[acyl-carrier-protein] reductase (n-C18:1), EC 1.1.1.100
   3-oxo-cis-vacc-11-enoyl-[acyl-carrier protein] + H+ + NADPH -> (R)-3-hydroxy-cis-vacc-11-enoyl-[acyl-carrier protein] + NADP+  (cytosol)
   Genes: fabG [WP_045786461_1] or TK49_RS12195 [WP_045786938_1] or TK49_RS15730 [WP_045787541_1]

41. 3-hydroxyacyl-[acyl-carrier-protein] dehydratase (n-C18:1), EC 4.2.1.61
   (R)-3-hydroxy-cis-vacc-11-enoyl-[acyl-carrier protein] -> H2O + Trans-3-cis-11-vacceoyl-[acyl-carrier protein]  (cytosol)
   Genes: fabZ [WP_045786760_1]

42. Enoyl-[acyl-carrier-protein] reductase (NADH) (n-C18:1), EC 1.3.1.9
   H+ + NADH + Trans-3-cis-11-vacceoyl-[acyl-carrier protein] -> NAD+ + Cis-octadec-11-enoyl-[acyl-carrier protein] (n-C18:1)  (cytosol)
   Genes: TK49_RS18340 [WP_045218816_1] or fabI [WP_045786539_1]

43. Enoyl-[acyl-carrier-protein] reductase (NADPH) (n-C18:1), EC 1.3.1.10
   H+ + NADPH + Trans-3-cis-11-vacceoyl-[acyl-carrier protein] -> NADP+ + Cis-octadec-11-enoyl-[acyl-carrier protein] (n-C18:1)  (cytosol)
   Genes: fabI [WP_045786539_1]

44. Acyl-[acyl-carrier-protein] synthetase  (n-C16:0), EC 6.2.1.20
   Acyl carrier protein + ATP + Hexadecanoate (n-C16:0) -> AMP + Palmitoyl-ACP (n-C16:0ACP) + Diphosphate  (cytosol)
   Genes: TK49_RS12570 [WP_045787002_1]

45. Acyl-[acyl-carrier-protein] synthetase  (n-C16:1)
   Acyl carrier protein + ATP + Hexadecenoate (n-C16:1) -> AMP + Cis-hexadec-9-enoyl-[acyl-carrier protein] (n-C16:1) + Diphosphate  (cytosol)
   Genes: TK49_RS12570 [WP_045787002_1]

46. Acyl-[acyl-carrier-protein] synthetase  (n-C18:1)
   Acyl carrier protein + ATP + Octadecenoate (n-C18:1) -> AMP + Cis-octadec-11-enoyl-[acyl-carrier protein] (n-C18:1) + Diphosphate  (cytosol)
   Genes: TK49_RS12570 [WP_045787002_1]

47. Acyl-[acyl-carrier-protein] synthetase  (n-C18:0), EC 6.2.1.20
   Acyl carrier protein + ATP + Octadecanoate (n-C18:0) -> AMP + Octadecanoyl-ACP (n-C18:0ACP) + Diphosphate  (cytosol)
   Genes: TK49_RS12570 [WP_045787002_1]

48. Acyl-[acyl-carrier-protein] synthetase  (n-C12:0), EC 6.2.1.
   Acyl carrier protein + ATP + Dodecanoate (n-C12:0) -> AMP + Dodecanoyl-ACP (n-C12:0ACP) + Diphosphate  (cytosol)
   Genes: TK49_RS12570 [WP_045787002_1]

49. Acyl-[acyl-carrier-protein] synthetase  (n-C10:0), EC 6.2.1.20
   Acyl carrier protein + ATP + Decanoate (n-C10:0) -> AMP + Decanoyl-ACP (n-C10:0ACP) + Diphosphate  (cytosol)
   Genes: TK49_RS12570 [WP_045787002_1]

50. Fatty-acyl-ACP hydrolase, EC 3.1.2.21
   Decanoyl-ACP (n-C10:0ACP) + H2O -> Acyl carrier protein + Decanoate (n-C10:0) + H+  (cytosol)

51. Acyl-[acyl-carrier-protein] synthetase  (n-C8:0), EC 6.2.1.
   Acyl carrier protein + ATP + Octanoate (n-C8:0) -> AMP + Octanoyl-ACP (n-C8:0ACP) + Diphosphate  (cytosol)
   Genes: TK49_RS12570 [WP_045787002_1]

52. Fatty-acyl-ACP hydrolase, EC 3.1.2.21
   H2O + Octanoyl-ACP (n-C8:0ACP) -> Acyl carrier protein + H+ + Octanoate (n-C8:0)  (cytosol)

53. Enoyl-[acyl-carrier-protein] reductase (NADPH) (n-C16:1), EC 1.3.1.10
   H+ + NADPH + Trans-3-cis-9-palmitoleoyl-[acyl-carrier protein] -> Cis-hexadec-9-enoyl-[acyl-carrier protein] (n-C16:1) + NADP+  (cytosol)
   Genes: fabI [WP_045786539_1]

54. Enoyl-[acyl-carrier-protein] reductase (NADPH) (n-C16:0), EC 1.3.1.10
   H+ + NADPH + Trans-Hexadec-2-enoyl-[acyl-carrier protein] -> NADP+ + Palmitoyl-ACP (n-C16:0ACP)  (cytosol)
   Genes: fabI [WP_045786539_1]

55. Enoyl-[acyl-carrier-protein] reductase (NADPH) (n-C14:0), EC 2.3.1.86
   H+ + NADPH + Trans-Tetradec-2-enoyl-[acyl-carrier protein] -> Myristoyl-ACP (n-C14:0ACP) + NADP+  (cytosol)
   Genes: fabI [WP_045786539_1]

56. Enoyl-[acyl-carrier-protein] reductase (NADPH) (n-C12:0), EC 2.3.1.86
   H+ + NADPH + Trans-Dodec-2-enoyl-[acyl-carrier protein] -> Dodecanoyl-ACP (n-C12:0ACP) + NADP+  (cytosol)
   Genes: fabI [WP_045786539_1]

57. Enoyl-[acyl-carrier-protein] reductase (NADPH) (n-C10:0), EC 2.3.1.86
   H+ + NADPH + Trans-Dec-2-enoyl-[acyl-carrier protein] -> Decanoyl-ACP (n-C10:0ACP) + NADP+  (cytosol)
   Genes: fabI [WP_045786539_1]

58. Trans-2-decenoyl-ACP isomerase
   Trans-Dec-2-enoyl-[acyl-carrier protein] <-> Cis-dec-3-enoyl-[acyl-carrier protein] (n-C10:1)  (cytosol)

59. 3-oxoacyl-[acyl-carrier-protein] synthase (n-C12:1), EC 2.3.1.41
   Cis-dec-3-enoyl-[acyl-carrier protein] (n-C10:1) + H+ + Malonyl-[acyl-carrier protein] -> 3-oxo-cis-dodec-5-enoyl-[acyl-carrier protein] + Acyl carrier protein + CO2  (cytosol)
   Genes: TK49_RS18045 [WP_045218714_1] or TK49_RS18065 [WP_045218720_1] or TK49_RS20585 [WP_045219610_1] or TK49_RS05190 [WP_045785752_1] or fabF [WP_045786462_1]

60. 3-oxoacyl-[acyl-carrier-protein] reductase (n-C12:1), EC 1.1.1.100
   3-oxo-cis-dodec-5-enoyl-[acyl-carrier protein] + H+ + NADPH -> (R)-3-hydroxy-cis-dodec-5-enoyl-[acyl-carrier protein] + NADP+  (cytosol)
   Genes: fabG [WP_045786461_1] or TK49_RS12195 [WP_045786938_1] or TK49_RS15730 [WP_045787541_1]

61. 3-hydroxyacyl-[acyl-carrier-protein] dehydratase (n-C12:1), EC 4.2.1.61
   (R)-3-hydroxy-cis-dodec-5-enoyl-[acyl-carrier protein] -> H2O + Trans-3-cis-5-dodecenoyl-[acyl-carrier protein]  (cytosol)
   Genes: fabZ [WP_045786760_1]

62. Enoyl-[acyl-carrier-protein] reductase (NADH) (n-C12:1), EC 1.3.1.9
   H+ + NADH + Trans-3-cis-5-dodecenoyl-[acyl-carrier protein] -> Cis-dodec-5-enoyl-[acyl-carrier protein] (n-C12:1) + NAD+  (cytosol)
   Genes: TK49_RS18340 [WP_045218816_1] or fabI [WP_045786539_1]

63. 3-oxoacyl-[acyl-carrier-protein] synthase (n-C14:1), EC 2.3.1.41
   Cis-dodec-5-enoyl-[acyl-carrier protein] (n-C12:1) + H+ + Malonyl-[acyl-carrier protein] -> 3-oxo-cis-myristol-7-eoyl-[acyl-carrier protein] + Acyl carrier protein + CO2  (cytosol)
   Genes: TK49_RS18045 [WP_045218714_1] or TK49_RS18065 [WP_045218720_1] or TK49_RS20585 [WP_045219610_1] or TK49_RS05190 [WP_045785752_1] or fabF [WP_045786462_1]

64. 3-oxoacyl-[acyl-carrier-protein] reductase (n-C14:1), EC 1.1.1.100
   3-oxo-cis-myristol-7-eoyl-[acyl-carrier protein] + H+ + NADPH -> (R)-3-hydroxy-cis-myristol-7-eoyl-[acyl-carrier protein] + NADP+  (cytosol)
   Genes: fabG [WP_045786461_1] or TK49_RS12195 [WP_045786938_1] or TK49_RS15730 [WP_045787541_1]

65. 3-hydroxyacyl-[acyl-carrier-protein] dehydratase (n-C14:1), EC 4.2.1.61
   (R)-3-hydroxy-cis-myristol-7-eoyl-[acyl-carrier protein] -> H2O + Trans-3-cis-7-myristoleoyl-[acyl-carrier protein]  (cytosol)
   Genes: fabZ [WP_045786760_1]

66. Enoyl-[acyl-carrier-protein] reductase (NADH) (n-C14:1), EC 1.3.1.9
   H+ + NADH + Trans-3-cis-7-myristoleoyl-[acyl-carrier protein] -> NAD+ + Cis-tetradec-7-enoyl-[acyl-carrier protein] (n-C14:1)  (cytosol)
   Genes: TK49_RS18340 [WP_045218816_1] or fabI [WP_045786539_1]

67. Enoyl-[acyl-carrier-protein] reductase (NADPH) (n-C14:1), EC 1.3.1.10
   H+ + NADPH + Trans-3-cis-7-myristoleoyl-[acyl-carrier protein] -> NADP+ + Cis-tetradec-7-enoyl-[acyl-carrier protein] (n-C14:1)  (cytosol)
   Genes: fabI [WP_045786539_1]

68. Enoyl-[acyl-carrier-protein] reductase (NADPH) (n-C12:1), EC 1.3.1.10
   H+ + NADPH + Trans-3-cis-5-dodecenoyl-[acyl-carrier protein] -> Cis-dodec-5-enoyl-[acyl-carrier protein] (n-C12:1) + NADP+  (cytosol)
   Genes: fabI [WP_045786539_1]

69. Enoyl-[acyl-carrier-protein] reductase (NADPH) (n-C8:0), EC 2.3.1.86
   H+ + NADPH + Trans-Oct-2-enoyl-[acyl-carrier protein] -> NADP+ + Octanoyl-ACP (n-C8:0ACP)  (cytosol)
   Genes: fabI [WP_045786539_1]

70. Enoyl-[acyl-carrier-protein] reductase (NADPH) (n-C6:0), EC 2.3.1.86
   H+ + NADPH + Trans-Hex-2-enoyl-[acyl-carrier protein] -> Hexanoyl-ACP (n-C6:0ACP) + NADP+  (cytosol)
   Genes: fabI [WP_045786539_1]

71. Enoyl-[acyl-carrier-protein] reductase (NADPH) (n-C4:0), EC 2.3.1.86
   But-2-enoyl-[acyl-carrier protein] + H+ + NADPH -> Butyryl-ACP (n-C4:0ACP) + NADP+  (cytosol)
   Genes: fabI [WP_045786539_1]

72. D-alanine-D-alanine ligase (reversible), EC 6.3.2.4
   2 D-Alanine + ATP <-> ADP + D-Alanyl-D-alanine + H+ + Phosphate  (cytosol)
   Genes: TK49_RS06185 [WP_045785927_1]

73. UDP-N-acetylmuramoyl-L-alanyl-D-glutamyl-meso-2,6-diaminopimeloyl-D-alanyl-D-alanine synthetase, EC 6.3.2.10
   D-Alanyl-D-alanine + ATP + UDP-N-acetylmuramoyl-L-alanyl-D-gamma-glutamyl-meso-2,6-diaminopimelate -> ADP + H+ + Phosphate + UDP-N-acetylmuramoyl-L-alanyl-D-glutamyl-meso-2,6-diaminopimeloyl-D-alanyl-D-alanine  (cytosol)
   Genes: TK49_RS06155 [WP_045785921_1]

74. Phospho-N-acetylmuramoyl-pentapeptide-transferase (meso-2,6-diaminopimelate), EC 2.7.8.13
   Undecaprenyl phosphate + UDP-N-acetylmuramoyl-L-alanyl-D-glutamyl-meso-2,6-diaminopimeloyl-D-alanyl-D-alanine -> Undecaprenyl-diphospho-N-acetylmuramoyl-L-alanyl-D-glutamyl-meso-2,6-diaminopimeloyl-D-alanyl-D-alanine + UMP  (cytosol)
   Genes: mraY [WP_045785922_1]

75. UDP-N-acetylglucosamine-N-acetylmuramyl-(pentapeptide)pyrophosphoryl-undecaprenol N-acetylglucosamine transferase, EC 2.4.1.227
   UDP-N-acetyl-D-glucosamine + Undecaprenyl-diphospho-N-acetylmuramoyl-L-alanyl-D-glutamyl-meso-2,6-diaminopimeloyl-D-alanyl-D-alanine -> H+ + Undecaprenyl-diphospho-N-acetylmuramoyl-(N-acetylglucosamine)-L-ala-D-glu-meso-2,6-diaminopimeloyl-D-ala-D-ala + UDP  (cytosol)
   Genes: murG [WP_045785925_1]

76. Fatty-acid-CoA ligase (decanoate transport via vectoral Co-A coupling)
   ATP [cytosol] + CoA [cytosol] + Decanoate (n-C10:0) [periplasm] + H+ [periplasm] -> AMP [cytosol] + Decanoyl-CoA (n-C10:0CoA) [cytosol] + H+ [cytosol] + Diphosphate [cytosol]
   Genes: TK49_RS05280 [WP_045785768_1] or TK49_RS05765 [WP_045785855_1] or TK49_RS06090 [WP_045785909_1] or TK49_RS11825 [WP_045786873_1]

77. Fatty-acid-CoA ligase (dodecanoate transport via vectoral Co-A coupling)
   ATP [cytosol] + CoA [cytosol] + Dodecanoate (n-C12:0) [periplasm] + H+ [periplasm] -> AMP [cytosol] + Dodecanoyl-CoA (n-C12:0CoA) [cytosol] + H+ [cytosol] + Diphosphate [cytosol]
   Genes: TK49_RS05280 [WP_045785768_1] or TK49_RS05765 [WP_045785855_1] or TK49_RS06090 [WP_045785909_1] or TK49_RS11825 [WP_045786873_1]

78. Fatty-acid-CoA ligase (tetradecanoate transport via vectoral Co-A coupling)
   ATP [cytosol] + CoA [cytosol] + H+ [periplasm] + Tetradecanoate (n-C14:0) [periplasm] -> AMP [cytosol] + H+ [cytosol] + Diphosphate [cytosol] + Tetradecanoyl-CoA (n-C14:0CoA) [cytosol]
   Genes: TK49_RS05280 [WP_045785768_1] or TK49_RS05765 [WP_045785855_1] or TK49_RS06090 [WP_045785909_1] or TK49_RS11825 [WP_045786873_1]

79. Fatty-acid-CoA thioesterase (tetradecanoate), EC 3.1.2.2
   H2O + Tetradecanoyl-CoA (n-C14:0CoA) -> CoA + H+ + Tetradecanoate (n-C14:0)  (cytosol)
   Genes: TK49_RS19930 [WP_045220394_1]

80. Fatty-acid-CoA ligase (tetradecenoate transport via vectoral Co-A coupling)
   ATP [cytosol] + CoA [cytosol] + H+ [periplasm] + Tetradecenoate (n-C14:1) [periplasm] -> AMP [cytosol] + H+ [cytosol] + Diphosphate [cytosol] + Tetradecenoyl-CoA (n-C14:1CoA) [cytosol]
   Genes: TK49_RS05280 [WP_045785768_1] or TK49_RS05765 [WP_045785855_1] or TK49_RS06090 [WP_045785909_1] or TK49_RS11825 [WP_045786873_1]

81. Fatty-acid-CoA ligase (hexadecanoate transport via vectoral Co-A coupling)
   ATP [cytosol] + CoA [cytosol] + H+ [periplasm] + Hexadecanoate (n-C16:0) [periplasm] -> AMP [cytosol] + H+ [cytosol] + Palmitoyl-CoA (n-C16:0CoA) [cytosol] + Diphosphate [cytosol]
   Genes: TK49_RS05280 [WP_045785768_1] or TK49_RS05765 [WP_045785855_1] or TK49_RS06090 [WP_045785909_1] or TK49_RS11825 [WP_045786873_1]

82. Fatty-acid-CoA thioesterase (hexadecanoate), EC 3.1.2.22
   H2O + Palmitoyl-CoA (n-C16:0CoA) -> CoA + H+ + Hexadecanoate (n-C16:0)  (cytosol)
   Genes: TK49_RS19930 [WP_045220394_1]

83. Fatty-acid-CoA ligase (hexadecenoate transport via vectoral Co-A coupling)
   ATP [cytosol] + CoA [cytosol] + H+ [periplasm] + Hexadecenoate (n-C16:1) [periplasm] -> AMP [cytosol] + H+ [cytosol] + Hexadecenoyl-CoA (n-C16:1CoA) [cytosol] + Diphosphate [cytosol]
   Genes: TK49_RS05280 [WP_045785768_1] or TK49_RS05765 [WP_045785855_1] or TK49_RS06090 [WP_045785909_1] or TK49_RS11825 [WP_045786873_1]

84. Fatty-acid-CoA thioesterase (hexadecenoate)
   H2O + Hexadecenoyl-CoA (n-C16:1CoA) -> CoA + H+ + Hexadecenoate (n-C16:1)  (cytosol)
   Genes: TK49_RS19930 [WP_045220394_1]

85. Fatty-acid-CoA ligase (octadecanoate transport via vectoral Co-A coupling)
   ATP [cytosol] + CoA [cytosol] + H+ [periplasm] + Octadecanoate (n-C18:0) [periplasm] -> AMP [cytosol] + H+ [cytosol] + Diphosphate [cytosol] + Stearoyl-CoA (n-C18:0CoA) [cytosol]
   Genes: TK49_RS05280 [WP_045785768_1] or TK49_RS05765 [WP_045785855_1] or TK49_RS06090 [WP_045785909_1] or TK49_RS11825 [WP_045786873_1]

86. Fatty-acid-CoA ligase (octadecenoate transport via vectoral Co-A coupling)
   ATP [cytosol] + CoA [cytosol] + H+ [periplasm] + Octadecenoate (n-C18:1) [periplasm] -> AMP [cytosol] + H+ [cytosol] + Octadecenoyl-CoA (n-C18:1CoA) [cytosol] + Diphosphate [cytosol]
   Genes: TK49_RS05280 [WP_045785768_1] or TK49_RS05765 [WP_045785855_1] or TK49_RS06090 [WP_045785909_1] or TK49_RS11825 [WP_045786873_1]

87. Fatty-acid-CoA ligase (hexanoate transport via vectoral Co-A coupling)
   ATP [cytosol] + CoA [cytosol] + H+ [periplasm] + Hexanoate (n-C6:0) [periplasm] -> AMP [cytosol] + H+ [cytosol] + Hexanoyl-CoA (n-C6:0CoA) [cytosol] + Diphosphate [cytosol]
   Genes: TK49_RS05280 [WP_045785768_1] or TK49_RS05765 [WP_045785855_1] or TK49_RS06090 [WP_045785909_1] or TK49_RS11825 [WP_045786873_1]

88. Fatty-acid-CoA ligase (octanoate transport via vectoral Co-A coupling)
   ATP [cytosol] + CoA [cytosol] + H+ [periplasm] + Octanoate (n-C8:0) [periplasm] -> AMP [cytosol] + H+ [cytosol] + Octanoyl-CoA (n-C8:0CoA) [cytosol] + Diphosphate [cytosol]
   Genes: TK49_RS05280 [WP_045785768_1] or TK49_RS05765 [WP_045785855_1] or TK49_RS06090 [WP_045785909_1] or TK49_RS11825 [WP_045786873_1]

89. Glucosamine-1-phosphate N-acetyltransferase, EC 2.3.1.157
   Acetyl-CoA + D-Glucosamine 1-phosphate -> N-Acetyl-D-glucosamine 1-phosphate + CoA + H+  (cytosol)
   Genes: glmU [WP_045785536_1]

90. UDP-N-acetylglucosamine diphosphorylase, EC 2.7.7.23
   N-Acetyl-D-glucosamine 1-phosphate + H+ + UTP -> Diphosphate + UDP-N-acetyl-D-glucosamine  (cytosol)
   Genes: glmU [WP_045785536_1]

91. UDP-N-acetylglucosamine 1-carboxyvinyltransferase, EC 2.5.1.7
   Phosphoenolpyruvate + UDP-N-acetyl-D-glucosamine -> Phosphate + UDP-N-acetyl-3-O-(1-carboxyvinyl)-D-glucosamine  (cytosol)
   Genes: murA [WP_045785000_1]

92. UDP-N-acetylenolpyruvoylglucosamine reductase, EC 1.3.1.98
   H+ + NADPH + UDP-N-acetyl-3-O-(1-carboxyvinyl)-D-glucosamine -> NADP+ + UDP-N-acetylmuramate  (cytosol)
   Genes: murB [WP_045787586_1]

93. UDP-N-acetylmuramoyl-L-alanine synthetase, EC 6.3.2.8
   L-Alanine + ATP + UDP-N-acetylmuramate -> ADP + H+ + Phosphate + UDP-N-acetylmuramoyl-L-alanine  (cytosol)
   Genes: murC [WP_045785926_1]

94. UDP-N-acetylmuramoyl-L-alanyl-D-glutamate synthetase, EC 6.3.2.9
   ATP + D-Glutamate + UDP-N-acetylmuramoyl-L-alanine -> ADP + H+ + Phosphate + UDP-N-acetylmuramoyl-L-alanyl-D-glutamate  (cytosol)
   Genes: WP_045785923.1

95. UDP-N-acetylmuramoyl-L-alanyl-D-glutamyl-meso-2,6-diaminopimelate synthetase, EC 6.3.2.13
   Meso-2,6-Diaminoheptanedioate + ATP + UDP-N-acetylmuramoyl-L-alanyl-D-glutamate -> ADP + H+ + Phosphate + UDP-N-acetylmuramoyl-L-alanyl-D-gamma-glutamyl-meso-2,6-diaminopimelate  (cytosol)
   Genes: TK49_RS06150 [WP_045785920_1]

96. Alpha-D-glucose cytidylyltransferase, EC 2.7.7.33
   CTP + D-Glucose 1-phosphate + H+ <-> Diphosphate + CDP-glucose  (cytosol)

97. CDP glucose 4 6 dehydratase, EC 4.2.1.45
   CDP-glucose -> H2O + CDP-4-dehydro-6-deoxy-D-glucose  (cytosol)

98. CDP 4 dehydro 6 deoxyglucose reductase
   H+ + NADH + CDP-4-dehydro-6-deoxy-D-glucose -> H2O + NAD+ + CDP-4-dehydro-3-6-dideoxy-D-glucose  (cytosol)

99. CDP abequose synthase
   H+ + NADH + CDP-4-dehydro-3-6-dideoxy-D-glucose -> NAD+ + CDP-abequose  (cytosol)

100. Abequosyl transferase
   CDP-abequose + Undecaprenyl diphosphate galactose-rhamnose-mannose -> CDP + H+ + Undecaprenyl diphosphate galactose-rhamnose-mannose-abequose  (cytosol)

101. O-antigen Acetyl-Transferase
   Acetyl-CoA + Undecaprenyl diphosphate galactose-rhamnose-mannose-abequose -> CoA + Undecaprenyl diphosphate galactose-rhamnose-mannose-abequose-acetyl  (cytosol)

102. Glucose-1-phosphate thymidylyltransferase, EC 2.7.7.24
   DTTP + D-Glucose 1-phosphate + H+ -> DTDPglucose + Diphosphate  (cytosol)
   Genes: rfbA [WP_045786150_1]

103. DTDPglucose 4,6-dehydratase, EC 4.2.1.46
   DTDPglucose -> DTDP-4-dehydro-6-deoxy-D-glucose + H2O  (cytosol)
   Genes: rfbB [WP_045786148_1]

104. DTDP-4-dehydrorhamnose 3,5-epimerase, EC 5.1.3.13
   DTDP-4-dehydro-6-deoxy-D-glucose -> DTDP-4-dehydro-6-deoxy-L-mannose  (cytosol)
   Genes: rfbC [WP_045786151_1]

105. DTDP-4-dehydrorhamnose reductase, EC 1.1.1.133
   DTDP-4-dehydro-6-deoxy-L-mannose + H+ + NADPH -> DTDP-L-rhamnose + NADP+  (cytosol)
   Genes: rfbD [WP_045786149_1]

106. Rhamnosyl transferase
   DTDP-L-rhamnose + Undecaprenyl diphosphate galactose -> DTDP + H+ + Undecaprenyl diphosphate galactose-rhamnose  (cytosol)

107. Mannosyl transferase
   GDP-D-mannose + Undecaprenyl diphosphate galactose-rhamnose -> GDP + H+ + Undecaprenyl diphosphate galactose-rhamnose-mannose  (cytosol)

108. UTP-glucose-1-phosphate uridylyltransferase (irreversible), EC 2.7.7.9
   D-Glucose 1-phosphate + H+ + UTP -> Diphosphate + UDPglucose  (cytosol)
   Genes: galU [WP_045787355_1] or galU [WP_082062903_1]

109. UDPglucose 6-dehydrogenase, EC 1.1.1.22
   H2O + 2 NAD+ + UDPglucose -> 3 H+ + 2 NADH + UDP-D-glucuronate  (cytosol)
   Genes: TK49_RS08825 [WP_045786341_1]

110. Glutamine-fructose-6-phosphate transaminase, EC 2.6.1.16
   D-Fructose 6-phosphate + L-Glutamine -> D-Glucosamine 6-phosphate + L-Glutamate  (cytosol)
   Genes: glmS [WP_045785537_1] or TK49_RS05495 [WP_045785806_1]

111. Phosphoglucosamine mutase, EC 5.4.2.10
   D-Glucosamine 1-phosphate <-> D-Glucosamine 6-phosphate  (cytosol)
   Genes: glmM [WP_045787093_1]

112. Glutamate racemase, EC 5.1.1.3
   D-Glutamate <-> L-Glutamate  (cytosol)
   Genes: murI [WP_045787146_1]

113. Mannose-1-phosphate guanylyltransferase (GDP), EC 2.7.7.22
   GDP + H+ + D-Mannose 1-phosphate -> GDP-D-mannose + Phosphate  (cytosol)
   Genes: murU [WP_045787764_1]

114. Myo-inositol 1-phosphatase, EC 3.1.3.25
   H2O + 1D-myo-Inositol 1-phosphate -> Myo-Inositol + Phosphate  (cytosol)
   Genes: TK49_RS09885 [WP_045786527_1]

115. Phospholipase A (phosphatidylglycerol)
   H2O + 0.02 Phosphatidylglycerol (Ecoli) -> H+ + 0.36 Hexadecanoate (n-C16:0) + 0.07 Hexadecenoate (n-C16:1) + 0.5 Octadecenoate (n-C18:1) + 0.02 Tetradecanoate (n-C14:0) + 0.05 Tetradecenoate (n-C14:1) + 0.02 Acyl-glycerophosphoglycerol (E.coli)  (cytosol)
   Genes: TK49_RS16135 [WP_045787613_1]

116. Lysophospholipase L (acyl-glycerophosphoglycerol)
   H2O + 0.02 Acyl-glycerophosphoglycerol (E.coli) -> Glycerophosphoglycerol + H+ + 0.36 Hexadecanoate (n-C16:0) + 0.07 Hexadecenoate (n-C16:1) + 0.5 Octadecenoate (n-C18:1) + 0.02 Tetradecanoate (n-C14:0) + 0.05 Tetradecenoate (n-C14:1)  (cytosol)

117. Undecaprenyl-diphosphatase
   H2O + Undecaprenyl diphosphate -> H+ + Phosphate + Undecaprenyl phosphate  (cytosol)
   Genes: TK49_RS01000 [WP_024979358_1] or TK49_RS01635 [WP_045785159_1] or TK49_RS07575 [WP_045786164_1]

118. Undecaprenol-phosphate galactosephosphotransferase
   2 H+ + Undecaprenyl phosphate + UDPgalactose -> UMP + Undecaprenyl diphosphate galactose  (cytosol)

119. Undecaprenyl phosphate 4-amino-4-deoxy L-arabinose synthase
   Undecaprenyl phosphate + Uridine 5''-diphospho-{beta}-4-deoxy-4-amino-L-arabinose -> Undecaprenyl phosphate-4-amino-4-deoxy-L-arabinose + UDP  (cytosol)
   Genes: TK49_RS07280 [WP_045786117_1]

120. Undecaprenyl-diphosphatase (periplasm)
   H2O + Undecaprenyl diphosphate -> H+ + Phosphate + Undecaprenyl phosphate  (extracellular space)
   Genes: TK49_RS01000 [WP_024979358_1]

Genes: fabZ, fabG, TK49_RS12195, TK49_RS15730, TK49_RS18045, TK49_RS18065, TK49_RS20585, TK49_RS05190, fabF, TK49_RS12570, TK49_RS06185, TK49_RS18340, fabI, TK49_RS19930, TK49_RS05280, TK49_RS05765, TK49_RS06090, TK49_RS11825, glmU, rfbA, galU, glmS, TK49_RS05495, murI, murU, TK49_RS09885, mraY, glmM, TK49_RS16135, rfbC, rfbD, rfbB, TK49_RS06150, murA, murG, WP_045785923.1, murC, murB, TK49_RS01000, TK49_RS01635, TK49_RS07575, TK49_RS08825, TK49_RS06155, TK49_RS07280

Subsystem: Cell Envelope Biosynthesis